Pathway: Chlorocyclohexane and chlorobenzene degradation - Streptomyces atratus
KEGG pathway sata00361
Organism: Streptomyces atratus (Prokaryotes > Bacteria > Actinomycetota > Streptomyces)
Genes are placed on KEGG's reference pathway by orthology. The organism may not use every step.
Only part of this genome's gene assignments is listed here.
Class: Metabolism > Xenobiotics biodegradation and metabolism

Reactions:
2,5-Dichloro-carboxymethylenebut-2-en-4-olide => 2,5-Dichloro-4-oxohex-2-enedioate. 2,5-Dichloro-carboxymethylenebut-2-en-4-olide + H2O <=> 2,5-Dichloro-4-oxohex-2-enedioate (R06835, EC 3.1.1.45). Catalysed by carboxymethylenebutenolidase: C5746_05970.
cis-2-Chloro-4-carboxymethylenebut-2-en-1,4-olide => 2-Chloromaleylacetate. cis-2-Chloro-4-carboxymethylenebut-2-en-1,4-olide + H2O <=> 2-Chloromaleylacetate (R05511, EC 3.1.1.45). Catalysed by carboxymethylenebutenolidase: C5746_05970.
trans-4-Carboxymethylenebut-2-en-4-olide => 2-Maleylacetate. trans-4-Carboxymethylenebut-2-en-4-olide + H2O <=> 2-Maleylacetate (R06838, EC 3.1.1.45). Catalysed by carboxymethylenebutenolidase: C5746_05970.
cis-4-Carboxymethylenebut-2-en-4-olide => 2-Maleylacetate. cis-4-Carboxymethylenebut-2-en-4-olide + H2O <=> 2-Maleylacetate (R03893, EC 3.1.1.45). Catalysed by carboxymethylenebutenolidase: C5746_05970.
Protoanemonin => cis-Acetylacrylate. Protoanemonin + H2O <=> cis-Acetylacrylate (R05510, EC 3.1.1.45). Catalysed by carboxymethylenebutenolidase: C5746_05970.
2,3,5-Trichlorodienelactone => 2,3,5-Trichloromaleylacetate. 2,3,5-Trichlorodienelactone + H2O <=> 2,3,5-Trichloromaleylacetate (R09136, EC 3.1.1.45). Catalysed by carboxymethylenebutenolidase: C5746_05970.
